Target: RPS6KL1
Organism: Homo sapiens
Evidence: text mining, prediction, high-throughput screens or automatic expansion of pathway diagrams; not curated as such by hand
Identifier: Q9Y6S9
Protein name: Ribosomal protein S6 kinase-like 1

Text-mined or predicted regulation:
1. Transcription factors without a cited paper, each regulates transcription of RPS6KL1: CEBPA, CTCF, FOS, FOXA1, STAT1 [PAZAR, DoRothEA confidence D]; ESR1 [HOCOMOCO, JASPAR, PAZAR, DoRothEA confidence C]; ESR2 [HOCOMOCO, JASPAR, ReMap, DoRothEA confidence C]

Intercellular roles and location: intracellular, receptor